Arginine biosynthesis in Oleidesulfovibrio alaskensis G20

Genome GCF_000012665.1 (Thermodesulfobacteriota); 12 of 12 orthologous groups present.

- ArgA, N-acetylglutamate synthase (COG1246; EC 2.3.1.1): DDE_RS00785 (WP_011366349.1, 298 aa), DDE_RS09725 (WP_011368013.1, 153 aa), DDE_RS17400 (WP_011366556.1, 163 aa), DDE_RS18245 (WP_011369170.1, 326 aa)
- ArgJ, Glutamate N-acetyltransferase (ornithine transacetylase) (COG1364; EC 2.3.1.1;EC 2.3.1.35): DDE_RS04900 (WP_148204213.1, 391 aa)
- ArgB, N-acetylglutamate kinase (COG0548; EC 2.7.2.8): DDE_RS09250 (WP_011367920.1, 295 aa)
- ArgC, N-acetyl-gamma-glutamylphosphate reductase (COG0002; EC 1.2.1.38): DDE_RS15845 (WP_011369155.1, 357 aa)
- ArgD, Acetylornithine aminotransferase (COG0160; EC 2.6.1.11): DDE_RS01855 (WP_011366551.1, 465 aa)
- ArgD, Acetylornithine aminotransferase (COG4992; EC 2.6.1.11;EC 2.6.1.17): DDE_RS06435 (WP_011367395.1, 400 aa)
- ArgE, Acetylornithine deacetylase (COG0624; EC 3.5.1.16): DDE_RS05370 (WP_234703614.1, 360 aa), DDE_RS05695 (WP_011367267.1, 394 aa), DDE_RS08255 (WP_011367735.1, 410 aa)
- CarA, Carbamoylphosphate synthase small subunit (COG0505; EC 6.3.5.5): DDE_RS16745 (WP_011369315.1, 375 aa)
- CarB, Carbamoylphosphate synthase large subunit (COG0458; EC 6.3.5.5): DDE_RS01445 (WP_011366474.1, 1087 aa)
- ArgF, Ornithine carbamoyltransferase (COG0078; EC 2.1.3.3): DDE_RS11655 (WP_011368381.1, 300 aa)
- ArgG, Argininosuccinate synthase (COG0137; EC 6.3.4.5): DDE_RS11650 (WP_011368380.1, 400 aa)
- ArgH, Argininosuccinate lyase (COG0165; EC 4.3.2.1): DDE_RS11645 (WP_011368379.1, 460 aa)
